NAD biosynthesis in Aeoliella mucimassa Pan181

Genome GCF_007748035.1 (Planctomycetota); 8 of 9 orthologous groups present.

- NadB, Aspartate oxidase (COG0029; EC 1.4.3.16): Pan181_RS02790 (WP_145251960.1, 544 aa)
- NadA, Quinolinate synthase (COG0379; EC 2.5.1.72): Pan181_RS23465 (WP_145250967.1, 376 aa)
- NadC, Nicotinate-nucleotide pyrophosphorylase (COG0157; EC 2.4.2.19): Pan181_RS07600 (WP_145246261.1, 304 aa)
- PncB, Nicotinate phosphoribosyltransferase (COG1488; EC 6.3.4.21): Pan181_RS13205 (WP_145247281.1, 486 aa)
- NadD, Nicotinate mononucleotide adenylyltransferase (COG1057; EC 2.7.7.18): Pan181_RS02910 (WP_145245404.1, 204 aa), Pan181_RS18885 (WP_145249063.1, 373 aa)
- NadE, NAD+ synthase (COG0171; EC 6.3.1.5): Pan181_RS16260 (WP_145248180.1, 674 aa)
- PncC, Nicotinamide mononucleotide deamidase (COG1546; EC 3.5.1.42): Pan181_RS16265 (WP_145248182.1, 388 aa)
- NadR3, Ribosylnicotinamide kinase (COG3172; EC 2.7.1.22): Pan181_RS25325 (WP_145251712.1, 333 aa)
Not found in this genome: NadR (COG1056)
